# Glycine, serine and threonine metabolism - Acinetobacter larvae
KEGG pathway ala00260
Organism: Acinetobacter larvae (Prokaryotes > Bacteria > other Gammaproteobacteria > Acinetobacter)
Genes are placed on KEGG's reference pathway by orthology. The organism may not use every step.
Class: Metabolism > Amino acid metabolism

Serine is derived from 3-phospho-D-glycerate, an intermediate of glycolysis, and glycine is derived from serine. Threonine is an essential amino acid, which animals cannot synthesize. In bacteria and plants, threonine is derived from aspartate.

Threonine biosynthesis, aspartate => homoserine => threonine (module M00018, complete in this genome)
(1) L-Aspartate => 4-Phospho-L-aspartate. ATP + L-Aspartate <=> ADP + 4-Phospho-L-aspartate (R00480, EC 2.7.2.4). Catalysed by aspartate kinase: BFG52_11500.
(2) 4-Phospho-L-aspartate => L-Aspartate 4-semialdehyde. L-Aspartate 4-semialdehyde + Orthophosphate + NADP+ <=> 4-Phospho-L-aspartate + NADPH + H+ (R02291, EC 1.2.1.11). Catalysed by aspartate-semialdehyde dehydrogenase: BFG52_01805.
(3) L-Aspartate 4-semialdehyde <=> L-Homoserine. L-Homoserine + NAD+ <=> L-Aspartate 4-semialdehyde + NADH + H+ (R01773, EC 1.1.1.3). Catalysed by homoserine dehydrogenase: BFG52_15245. Alternatively: L-Homoserine + NADP+ <=> L-Aspartate 4-semialdehyde + NADPH + H+ (R01775, EC 1.1.1.3). Catalysed by homoserine dehydrogenase: BFG52_15245.
(4) L-Homoserine => O-Phospho-L-homoserine. ATP + L-Homoserine <=> ADP + O-Phospho-L-homoserine (R01771, EC 2.7.1.39). Catalysed by homoserine kinase type II: BFG52_01330.
(5) O-Phospho-L-homoserine => L-Threonine. O-Phospho-L-homoserine + H2O <=> L-Threonine + Orthophosphate (R01466, EC 4.2.3.1). Catalysed by threonine synthase: BFG52_15250.

Serine biosynthesis, glycerate-3P => serine (module M00020, complete in this genome)
(1) 3-Phospho-D-glycerate <=> 3-Phosphonooxypyruvate. 3-Phospho-D-glycerate + NAD+ <=> 3-Phosphonooxypyruvate + NADH + H+ (R01513, EC 1.1.1.95). Catalysed by D-3-phosphoglycerate dehydrogenase / 2-oxoglutarate reductase: BFG52_01520.
(2) 3-Phosphonooxypyruvate <=> O-Phospho-L-serine. O-Phospho-L-serine + 2-Oxoglutarate <=> 3-Phosphonooxypyruvate + L-Glutamate (R04173, EC 2.6.1.52). Catalysed by phosphoserine aminotransferase: BFG52_12050.
(3) O-Phospho-L-serine => L-Serine. O-Phospho-L-serine + H2O <=> L-Serine + Orthophosphate (R00582, EC 3.1.3.3). Catalysed by phosphoserine phosphatase: BFG52_15880.

Betaine biosynthesis, choline => betaine (module M00555, complete in this genome)
(1) Choline => Betaine aldehyde. Choline + Acceptor <=> Betaine aldehyde + Reduced acceptor (R01025, EC 1.1.99.1). Catalysed by choline dehydrogenase: BFG52_10360.
(2) Betaine aldehyde => Betaine. Betaine aldehyde + NAD+ + H2O <=> Betaine + NADH + 2 H+ (R02565, EC 1.2.1.8). Catalysed by betaine-aldehyde dehydrogenase: BFG52_10355, BFG52_12680. Alternatively: Betaine aldehyde + NADP+ + H2O <=> Betaine + NADPH + 2 H+ (R02566, EC 1.2.1.8). Catalysed by betaine-aldehyde dehydrogenase: BFG52_10355, BFG52_12680.

Further reactions
- L-Aspartate 4-semialdehyde => L-2,4-Diaminobutanoate. L-Glutamate + L-Aspartate 4-semialdehyde <=> 2-Oxoglutarate + L-2,4-Diaminobutanoate (R06977, EC 2.6.1.76). Catalysed by diaminobutyrate-2-oxoglutarate transaminase: BFG52_11955.
- Glycine <=> L-Serine. 5,10-Methylenetetrahydrofolate + Glycine + H2O <=> Tetrahydrofolate + L-Serine (R00945, EC 2.1.2.1). Catalysed by glycine hydroxymethyltransferase: glyA (BFG52_04300).
- L-Serine => Pyruvate. L-Serine <=> Pyruvate + Ammonia (R00220, EC 4.3.1.19). Catalysed by threonine dehydratase: BFG52_09315, BFG52_11840.
- Dihydrolipoylprotein => Lipoylprotein. Dihydrolipoylprotein + NAD+ <=> Lipoylprotein + NADH + H+ (R03815, EC 1.8.1.4). Catalysed by dihydrolipoyl dehydrogenase: BFG52_00685, BFG52_04950, BFG52_05135, BFG52_12750.
- L-2,4-Diaminobutanoate => 1,3-Diaminopropane. L-2,4-Diaminobutanoate <=> 1,3-Diaminopropane + CO2 (R07650, EC 4.1.1.86). Catalysed by L-2,4-diaminobutyrate decarboxylase: BFG52_11950.
- L-Threonine => 2-Oxobutanoate. L-Threonine <=> 2-Oxobutanoate + Ammonia (R00996, EC 4.3.1.19). Catalysed by threonine dehydratase: BFG52_09315, BFG52_11840.
- D-Serine <=> Pyruvate. D-Serine <=> Pyruvate + Ammonia (R00221, EC 4.3.1.18). Catalysed by D-serine dehydratase: BFG52_08520.
- L-Serine => Phosphatidylserine. CDP-diacylglycerol + L-Serine <=> CMP + Phosphatidylserine (R01800, EC 2.7.8.8). Catalysed by CDP-diacylglycerol---serine O-phosphatidyltransferase: BFG52_14195.
- L-Serine => L-Tryptophan. L-Serine + Indoleglycerol phosphate <=> L-Tryptophan + D-Glyceraldehyde 3-phosphate + H2O (R02722, EC 4.2.1.20). Catalysed by tryptophan synthase alpha chain: BFG52_07120, BFG52_13290; tryptophan synthase beta chain: BFG52_03390, BFG52_07115.
- D-Glycerate <=> Hydroxypyruvate. D-Glycerate + NAD+ <=> Hydroxypyruvate + NADH + H+ (R01388, EC 1.1.1.81). Catalysed by glyoxylate/hydroxypyruvate/2-ketogluconate reductase: BFG52_06600.
- D-Glycerate <=> Hydroxypyruvate. D-Glycerate + NADP+ <=> Hydroxypyruvate + NADPH + H+ (R01392, EC 1.1.1.79, 1.1.1.81). Catalysed by glyoxylate/hydroxypyruvate/2-ketogluconate reductase: BFG52_06600.
- 2-Phospho-D-glycerate <=> 3-Phospho-D-glycerate (R01518, EC 5.4.2.12). Catalysed by 2,3-bisphosphoglycerate-independent phosphoglycerate mutase: BFG52_15540.

Other genes on the map
- BFG52_08595: glycine cleavage system protein H [K02437]

Modules complete in this genome
- Serine biosynthesis, glycerate-3P => serine (M00020)
- Threonine biosynthesis, aspartate => homoserine => threonine (M00018)
- Betaine biosynthesis, choline => betaine (M00555)
